Lipoprotein biosynthesis (signal peptide cleavage) in Octadecabacter temperatus

Class: Protein modification. Proteins placed by automatic annotation (unreviewed entries).

Other members. Genes: lspA (OSB_30030, A0A0K0Y980)
